Phaseic acid biosynthesis

Organism: Eucalyptus grandis
Source: Plant Reactome R-EGR-1119609; GO: phaseic acid biosynthetic process (GO:0010379)

Inferred computationally, by protein orthology, from the curated rice pathway; names of forms and residue numbers follow that pathway's proteins.

Part of: Secondary metabolism

Steps:

(1) (+)-abscisic acid 8'-hydroxylase
Equation: ABA + NADPH + H+ + O2 → 8'-hydroxyabscisate + NADP+ + H2O
Location: cytosol
Enzyme or catalyst: LOC104444184, (+)-abscisic acid 8'-hydroxylase activity (EC 1.14.14.137)
Where:
  ABA = (+)-abscisate

Participating genes (1): LOC104444184